# ABC transporters - Jatrophihabitans telluris
KEGG pathway jtl02010
Organism: Jatrophihabitans telluris (Prokaryotes > Bacteria > Actinomycetota > Jatrophihabitans)
Derived from the reference map by orthology, which does not show that the pathway is active here.
Only part of this genome's gene assignments is listed here.
Class: Environmental Information Processing > Membrane transport

Interactions and regulation (reference wiring, genes placed by orthology)
- Key: -> activation, -| inhibition, => induced expression, =| repressed expression, --- binding, -+- dissociation, ..> indirect effect, -/- lost interaction, ... state change.
- Sulfate/Thiosulfate is linked to the complex of M6D93_10670 [cysA] + M6D93_10675 [cysW] + cysT (relation type not given)
- Orthophosphate is linked to the complex of pstB/M6D93_00020 [pstB] + pstA + pstC + pstS/M6D93_00005 [pstS] (relation type not given)
- Lipopolysaccharide is linked to the complex of M6D93_14775 [wzt] + M6D93_14780 [wzm] (relation type not given)
- Alkanesulfonate is linked to the complex of M6D93_03305 [ssuB] + M6D93_03310 [ssuC] + M6D93_03315 [ssuA] (relation type not given)
- Oleandomycin is linked to the complex of M6D93_06235 [oleC4] + M6D93_06230 [oleC5] (relation type not given)
- Spermidine/Putrescine is linked to the complex of M6D93_08495 [potA] + M6D93_08500 [potB] + M6D93_08505 [potC] + M6D93_08490 [potD] (relation type not given)
- Molybdate is linked to the complex of M6D93_10995 [modC] + M6D93_10990 [modB] + modA (relation type not given)
- L-Glutamate is linked to the complex of M6D93_03380 [gluA] + M6D93_03395 [gluD] + M6D93_03390 [gluC] + M6D93_03385 [gluB] (relation type not given)
- Maltose/Maltodextrin is linked to ugpC (relation type not given)
- Betaine/Choline/L-Proline is linked to the complex of M6D93_01790 [opuA] + M6D93_01780 [opuBD]/M6D93_01785 [opuBD] + M6D93_01775 [opuC] (relation type not given)
- Galactose oligosaccharide/Cyclomaltodextrin/Maltodextrin is linked to the complex of ugpC + M6D93_18375 [cycB] (relation type not given)
- L-Valine/L-Leucine/L-Isoleucine is linked to the complex of M6D93_00305 [livF] group (M6D93_00305 [livF], M6D93_02950 [livF], M6D93_11620 [livF], M6D93_12610 [livF]) + M6D93_00300 [livG] group (M6D93_00300 [livG], M6D93_02945 [livG], M6D93_11615 [livG], M6D93_12615 [livG]) + M6D93_00295 [livM]/M6D93_02940 [livM]/M6D93_12620 [livM] + M6D93_00290 [livH] group (M6D93_00290 [livH], M6D93_02935 [livH], M6D93_11610 [livH], M6D93_12625 [livH]) + M6D93_00285 [livK] group (M6D93_00285 [livK], M6D93_02955 [livK], M6D93_11605 [livK], M6D93_12630 [livK]) (relation type not given)
- Melibiose/Raffinose/Isomaltotriose is linked to ugpC (relation type not given)
- Lactose/L-Arabinose is linked to the complex of M6D93_00065 [lacG] + M6D93_00070 [lacF]/M6D93_03480 [lacF] + M6D93_00075 [lacE] (relation type not given)
- Mannitol/D-Sorbitol is linked to the complex of ugpC + M6D93_14890 [smoG] + M6D93_14885 [smoF] + M6D93_14880 [smoE] (relation type not given)
- Sucrose/Maltose/alpha,alpha-Trehalose is linked to the complex of M6D93_07580 [aglE] + ugpC + M6D93_07590 [aglG] + M6D93_07585 [aglF] (relation type not given)
- Oligopeptide is linked to the complex of M6D93_12380 [oppF] + M6D93_03160 [oppD] (relation type not given)
- Dipeptide/Heme/5-Aminolevulinate is linked to M6D93_03165 [dppF] (relation type not given)
- Glutathione is linked to the complex of M6D93_15635 [gsiA] + M6D93_15640 [gsiD] + M6D93_15645 [gsiC] + M6D93_12375 [gsiB]/M6D93_15630 [gsiB] (relation type not given)
- Cellobiose is linked to ugpC (relation type not given)
- Chitobiose is linked to M6D93_03475 [chiG] (relation type not given)
- alpha-1,5-L-Arabinobiose/alpha-1,5-L-Arabinotriose/alpha-1,5-L-Arabinotetraose is linked to ugpC (relation type not given)
- Chitobiose is linked to the complex of M6D93_05310 [dasC] + M6D93_05305 [dasB] + M6D93_05300 [dasA] + ugpC (relation type not given)
- Phospholipid is linked to the complex of M6D93_17225 [mlaE]/M6D93_17230 [mlaE] + M6D93_17195 [mlaD] group (M6D93_17195 [mlaD], M6D93_17200 [mlaD], M6D93_17205 [mlaD], M6D93_17210 [mlaD], M6D93_17215 [mlaD], M6D93_17220 [mlaD]) (relation type not given)
- D-Glucose/D-Mannose is linked to ugpC (relation type not given)
- Adenosine/Inosine/Uridine is linked to the complex of M6D93_16125 [bmpA] + M6D93_16120 [nupA] + M6D93_16115 [nupB] (relation type not given)
- D-Xylose is linked to the complex of M6D93_09445 [xylG] + M6D93_09440 [xylH] + M6D93_09450 [xylF] (relation type not given)
- AI-2/D-Ribose/D-Xylose is linked to the complex of M6D93_11840 [rbsA]/M6D93_18590 [rbsA] + M6D93_11850 [rbsC]/M6D93_14010 [rbsC]/M6D93_18595 [rbsC] + M6D93_14005 [rbsB] (relation type not given)
- D-Galactofuranose is linked to M6D93_11845 [ytfQ] (relation type not given)
- Biotin is linked to M6D93_03545 [bioY] (relation type not given)
- D-Allose is linked to M6D93_18600 [alsB] (relation type not given)
- D-Fructose is linked to the complex of M6D93_15745 [frcA] + M6D93_15750 [frcC] + M6D93_15755 [frcB] (relation type not given)
- D-Rhamnose is linked to the complex of M6D93_14165 [rhaT] + M6D93_14155 [rhaQ] + M6D93_14160 [rhaP] + rhaS (relation type not given)
- Biotin is linked to the complex of M6D93_13275 [ecfT] + M6D93_03545 [bioY] (relation type not given)

Genes
- M6D93_00300: ABC transporter ATP-binding protein [K01995]
- M6D93_02945: ATP-binding cassette domain-containing protein [K01995]
- M6D93_11615: branched-chain amino acid ABC transporter ATP-binding protein/permease [K01995]
- M6D93_12615: ABC transporter ATP-binding protein [K01995]
- M6D93_00305: ABC transporter ATP-binding protein [K01996]
- M6D93_02950: ABC transporter ATP-binding protein [K01996]
- M6D93_11620: ABC transporter ATP-binding protein [K01996]
- M6D93_12610: ABC transporter ATP-binding protein [K01996]
- M6D93_00290: branched-chain amino acid ABC transporter permease [K01997]
- M6D93_02935: branched-chain amino acid ABC transporter permease [K01997]
- M6D93_11610: branched-chain amino acid ABC transporter permease [K01997]
- M6D93_12625: branched-chain amino acid ABC transporter permease [K01997]
- M6D93_00295: branched-chain amino acid ABC transporter permease [K01998]
- M6D93_02940: branched-chain amino acid ABC transporter permease [K01998]
- M6D93_12620: hypothetical protein [K01998]
- M6D93_00285: amino acid ABC transporter substrate-binding protein [K01999]
- M6D93_02955: ABC transporter substrate-binding protein [K01999]
- M6D93_11605: amino acid ABC transporter substrate-binding protein [K01999]
- M6D93_12630: branched-chain amino acid ABC transporter substrate-binding protein [K01999]
- M6D93_10995: ABC transporter ATP-binding protein [K02017; EC 7.3.2.5]
- M6D93_10990: ABC transporter permease [K02018]
- modA (M6D93_10985): molybdate ABC transporter substrate-binding protein [K02020]
- M6D93_00020: phosphate ABC transporter ATP-binding protein [K02036; EC 7.3.2.1]
- pstB (M6D93_01930): phosphate ABC transporter ATP-binding protein PstB [K02036; EC 7.3.2.1]
- pstC (M6D93_00015): phosphate ABC transporter permease subunit PstC [K02037]
- pstC (M6D93_01940): phosphate ABC transporter permease subunit PstC [K02037]
- pstA (M6D93_00010): phosphate ABC transporter permease PstA [K02038]
- pstA (M6D93_01935): phosphate ABC transporter permease PstA [K02038]
- M6D93_00005: substrate-binding domain-containing protein [K02040]
- pstS (M6D93_01945): phosphate ABC transporter substrate-binding protein PstS [K02040]
- M6D93_10670: sulfate ABC transporter ATP-binding protein [K02045; EC 7.3.2.3]
- cysT (M6D93_10680): sulfate ABC transporter permease subunit CysT [K02046]
- M6D93_10675: sulfate ABC transporter permease subunit [K02047]
- M6D93_17225: ABC transporter permease [K02066]
- M6D93_17230: ABC transporter permease [K02066]
- M6D93_17195: MCE family protein [K02067]
- M6D93_17200: MCE family protein [K02067]
- M6D93_17205: MCE family protein [K02067]
- M6D93_17210: MCE family protein [K02067]
- M6D93_17215: MCE family protein [K02067]
- M6D93_17220: MCE family protein [K02067]
- M6D93_03545: biotin transporter BioY [K03523]
- M6D93_01775: hypothetical protein [K05845]
- M6D93_01780: ABC transporter permease [K05846]
- M6D93_01785: ABC transporter permease subunit [K05846]
- M6D93_01790: ATP-binding cassette domain-containing protein [K05847; EC 7.6.2.9]
- M6D93_16125: BMP family ABC transporter substrate-binding protein [K07335]
- M6D93_14780: ABC transporter permease [K09690]
- M6D93_14775: ABC transporter ATP-binding protein [K09691; EC 7.5.2.14]
- ftsX (M6D93_05755): permease-like cell division protein FtsX [K09811]
- ftsE (M6D93_05750): cell division ATP-binding protein FtsE [K09812]
- M6D93_03385: glutamate ABC transporter substrate-binding protein [K10005]
- M6D93_03390: amino acid ABC transporter permease [K10006]
- M6D93_03395: amino acid ABC transporter permease [K10007]
- M6D93_03380: amino acid ABC transporter ATP-binding protein [K10008; EC 7.4.2.1]
- ugpC (M6D93_02850): sn-glycerol-3-phosphate ABC transporter ATP-binding protein UgpC [K10112; EC 7.5.2.-]
- M6D93_00075: extracellular solute-binding protein [K10188]
- M6D93_00070: sugar ABC transporter permease [K10189]
- M6D93_03480: sugar ABC transporter permease [K10189]
- M6D93_00065: carbohydrate ABC transporter permease [K10190]
- M6D93_14880: sugar ABC transporter substrate-binding protein [K10227]
- M6D93_14885: sugar ABC transporter permease [K10228]
- M6D93_14890: carbohydrate ABC transporter permease [K10229]
- M6D93_07580: ABC transporter substrate-binding protein [K10232]
- M6D93_07585: sugar ABC transporter permease [K10233]
- M6D93_07590: carbohydrate ABC transporter permease [K10234]
- M6D93_14005: sugar ABC transporter substrate-binding protein [K10439]
- M6D93_11850: ABC transporter permease [K10440]
- M6D93_14010: ABC transporter permease [K10440]
- M6D93_18595: ABC transporter permease [K10440]
- M6D93_11840: ATP-binding cassette domain-containing protein [K10441; EC 7.5.2.7]
- M6D93_18590: ATP-binding cassette domain-containing protein [K10441; EC 7.5.2.7]
- M6D93_09450: substrate-binding domain-containing protein [K10543]
- M6D93_09440: hypothetical protein [K10544]
- M6D93_09445: ATP-binding cassette domain-containing protein [K10545; EC 7.5.2.10]
- M6D93_18600: substrate-binding domain-containing protein [K10549]
- M6D93_15755: substrate-binding domain-containing protein [K10552]
- M6D93_15750: ABC transporter permease [K10553]
- M6D93_15745: ATP-binding cassette domain-containing protein [K10554]
- rhaS (M6D93_14150): rhamnose ABC transporter substrate-binding protein [K10559]
- M6D93_14160: ABC transporter permease [K10560]
- M6D93_14155: ABC transporter permease [K10561]
- M6D93_14165: sugar ABC transporter ATP-binding protein [K10562; EC 7.5.2.-]
- M6D93_12380: ABC transporter ATP-binding protein [K10823]
- M6D93_08490: spermidine/putrescine ABC transporter substrate-binding protein [K11069]
- M6D93_08505: ABC transporter permease [K11070]
- M6D93_08500: ABC transporter permease [K11071]
- M6D93_08495: ABC transporter ATP-binding protein [K11072; EC 7.6.2.11]
- M6D93_03165: ATP-binding cassette domain-containing protein [K12372]
- M6D93_12375: ABC transporter substrate-binding protein [K13889]
- M6D93_15630: ABC transporter family substrate-binding protein [K13889]
- M6D93_15645: ABC transporter permease [K13890]
- M6D93_15640: ABC transporter permease [K13891]
- M6D93_15635: ABC transporter ATP-binding protein [K13892]
- M6D93_03315: ABC transporter substrate-binding protein [K15553]
- M6D93_03310: ABC transporter permease [K15554]
- M6D93_03305: ABC transporter ATP-binding protein [K15555; EC 7.6.2.14]
- M6D93_03160: ABC transporter ATP-binding protein [K15583]
- M6D93_18375: extracellular solute-binding protein [K15770]
- M6D93_13275: energy-coupling factor transporter transmembrane protein EcfT [K16785]
- M6D93_03475: carbohydrate ABC transporter permease [K17246]
- M6D93_05300: extracellular solute-binding protein [K17329]
- M6D93_05305: sugar ABC transporter permease [K17330]
- M6D93_05310: carbohydrate ABC transporter permease [K17331]
- M6D93_06235: ATP-binding cassette domain-containing protein [K18232]
- M6D93_06230: ABC transporter permease [K18233]
- M6D93_16545: ABC transporter ATP-binding protein/permease [K18887]
- M6D93_16550: ABC transporter ATP-binding protein/permease [K18888]
- M6D93_10685: extracellular solute-binding protein [K23163]
- M6D93_11845: substrate-binding domain-containing protein [K23508]
- M6D93_16115: hypothetical protein [K23535]
- M6D93_16120: ABC transporter ATP-binding protein [K23537]
